Valine, leucine and isoleucine degradation in Algoriphagus marinus am2
Subsystem of EMBL GEMs Algoriphagus marinus am2, a genome-scale metabolic model of Algoriphagus marinus am2. It holds 5 reactions and 2 genes.
The model file names no subsystems; reactions are grouped by the subsystem or pathway that their identifiers have in BiGG, VMH, KEGG or MetaCyc, so a group may be only a fragment of its pathway.

- H2O + 2-Methylprop-2-enoyl-CoA -> (S)-3-Hydroxyisobutyryl-CoA in the cytosol. 3-hydroxyacyl-CoA dehydratase (3-hydroxyisobutyryl-CoA) (mitochondria) (EC 4.2.1.17), no gene assigned.
- H2O + Trans-2-Methylbut-2-enoyl-CoA <-> (S)-3-Hydroxy-2-methylbutyryl-CoA in the cytosol. 2 Methylprop 2 enoyl CoA  2 Methylbut 2 enoyl CoA (EC 4.2.1.17), no gene assigned.
- Nicotinamide adenine dinucleotide + (S)-3-Hydroxy-2-methylbutyryl-CoA <-> H+ + Nicotinamide adenine dinucleotide - reduced + 2-Methyl-3-acetoacetyl-CoA in the cytosol. 3 hydroxyacyl CoA dehydrogenase  2 Methylacetoacetyl CoA (EC 1.1.1.35), encoded by WP_075348783.1.
- Coenzyme A + 2-Methyl-3-acetoacetyl-CoA -> Acetyl-CoA + Propanoyl-CoA in the cytosol. 2-Methylacetyl-CoA thiolase (EC 2.3.1.9), encoded by WP_075348784.1.
- (S)-3-Methyl-2-oxopentanoate + Coenzyme A + Nicotinamide adenine dinucleotide -> CO2 + Nicotinamide adenine dinucleotide - reduced + 2-Methylbutanoyl-CoA in the cytosol. 2-oxoisovalerate dehydrogenase (acylating; 3-methyl-2-oxopentanoate) (EC 1.2.1.25), no gene assigned.